A KEGG organism pathway
Organism: Minwuia sp. contig_746 (Prokaryotes > Bacteria > Alphaproteobacteria > Minwuia)
Genes are placed on KEGG's reference pathway by orthology. The organism may not use every step.
Only part of this genome's gene assignments is listed here.

## Reaction sequence 1 (genes listed for only part of it)
1) Oxaloacetate => Phosphoenolpyruvate. ATP + Oxaloacetate <=> ADP + Phosphoenolpyruvate + CO2 (R00341, EC 4.1.1.49). Catalysed by phosphoenolpyruvate carboxykinase (ATP): ACMVY4_03515.
2) Phosphoenolpyruvate <=> 2-Phospho-D-glycerate. 2-Phospho-D-glycerate <=> Phosphoenolpyruvate + H2O (R00658, EC 4.2.1.11). Catalysed by enolase 1/2/3: eno (ACMVY4_16005).
3) 2-Phospho-D-glycerate <=> 3-Phospho-D-glycerate (R01518, EC 5.4.2.12). Catalysed by 2,3-bisphosphoglycerate-independent phosphoglycerate mutase: gpmI (ACMVY4_05635).
4) 3-Phospho-D-glycerate <=> 3-Phospho-D-glyceroyl phosphate. Reaction R01512.
5) 3-Phospho-D-glyceroyl phosphate <=> D-Glyceraldehyde 3-phosphate. D-Glyceraldehyde 3-phosphate + Orthophosphate + NAD+ <=> 3-Phospho-D-glyceroyl phosphate + NADH + H+ (R01061, EC 1.2.1.12). Catalysed by glyceraldehyde 3-phosphate dehydrogenase (phosphorylating): gap (ACMVY4_21515).
6) D-Glyceraldehyde 3-phosphate <=> Glycerone phosphate (R01015, EC 5.3.1.1). Catalysed by triosephosphate isomerase (TIM): tpiA (ACMVY4_16025).
7) Glycerone phosphate + D-Glyceraldehyde 3-phosphate <=> D-Fructose 1,6-bisphosphate. Reaction R01068.
8) D-Fructose 1,6-bisphosphate => D-Fructose 6-phosphate. D-Fructose 1,6-bisphosphate + H2O <=> D-Fructose 6-phosphate + Orthophosphate (R00762, EC 3.1.3.11). Catalysed by fructose-1,6-bisphosphatase II / sedoheptulose-1,7-bisphosphatase: glpX (ACMVY4_15590).

## Further reactions
* Pyruvate <=> Acetyl-CoA. 2 Reduced ferredoxin + Acetyl-CoA + CO2 + 2 H+ <=> 2 Oxidized ferredoxin + Pyruvate + CoA (R01196, EC 1.2.7.11). Catalysed by 2-oxoglutarate/2-oxoacid ferredoxin oxidoreductase subunit beta: ACMVY4_06040.
* Pyruvate + Thiamin diphosphate => 2-(alpha-Hydroxyethyl)thiamine diphosphate. Pyruvate + Thiamin diphosphate <=> 2-(alpha-Hydroxyethyl)thiamine diphosphate + CO2 (R00014, EC 1.2.4.1). Catalysed by pyruvate dehydrogenase E1 component subunit alpha: pdhA (ACMVY4_17725).
* 2-(alpha-Hydroxyethyl)thiamine diphosphate + Enzyme N6-(lipoyl)lysine <=> [Dihydrolipoyllysine-residue acetyltransferase] S-acetyldihydrolipoyllysine + Thiamin diphosphate (R03270, EC 1.2.4.1). Catalysed by pyruvate dehydrogenase E1 component subunit alpha: pdhA.
* Enzyme N6-(dihydrolipoyl)lysine <=> Enzyme N6-(lipoyl)lysine. Enzyme N6-(dihydrolipoyl)lysine + NAD+ <=> Enzyme N6-(lipoyl)lysine + NADH + H+ (R07618, EC 1.8.1.4). Catalysed by dihydrolipoyl dehydrogenase: lpdA (ACMVY4_04360), lpdA (ACMVY4_17710).
* Pyruvate <=> Phosphoenolpyruvate. ATP + Pyruvate + Orthophosphate <=> AMP + Phosphoenolpyruvate + Diphosphate (R00206, EC 2.7.9.1). Catalysed by pyruvate, orthophosphate dikinase: ppdK (ACMVY4_04405).
* Ethanol <=> Acetaldehyde. Ethanol + NAD+ <=> Acetaldehyde + NADH + H+ (R00754, EC 1.1.1.1). Catalysed by alcohol dehydrogenase, propanol-preferring: ACMVY4_01880, ACMVY4_12075.
* Ethanol <=> Acetaldehyde. Ethanol + 2 Ferricytochrome c <=> 2 Ferrocytochrome c + Acetaldehyde + 2 H+ (R05198, EC 1.1.2.8). Catalysed by alcohol dehydrogenase (cytochrome c): ACMVY4_21140.

The pathway described above: Glycolysis / Gluconeogenesis - Minwuia sp. contig_746
KEGG pathway minw00010
Class: Metabolism > Carbohydrate metabolism

## Modules complete in this genome
* Gluconeogenesis, oxaloacetate => fructose-6P (M00003)
